# CDH2
Organism: Callithrix jacchus
Protein name: Cadherin-2

Ligands in cell-cell communication lists:
- CDH2 (Cadherin-2): listed by ConnectomeDB2025; inferred from the human pair; PMID 12095980
- CDH4: listed by ConnectomeDB2025; inferred from the human pair; PMID 10662782
- KLRG1: listed by ConnectomeDB2025; inferred from the human pair; PMID 16461340, 19855082